Organism: Rothia amarae. Proteins placed by automatic annotation (unreviewed entries).

Sub-pathway: 1-deoxy-D-xylulose 5-phosphate from D-glyceraldehyde 3-phosphate and pyruvate
Step 1 of 1: 1-deoxy-D-xylulose-5-phosphate synthase (EC 2.2.1.7). Genes: dxs (IDM48_06885, A0A7H2BHJ8)
  D-glyceraldehyde 3-phosphate + pyruvate + H(+) = 1-deoxy-D-xylulose 5-phosphate + CO2 [RHEA:12605]

Pathway: 1-deoxy-D-xylulose 5-phosphate biosynthesis (metabolic intermediate biosynthesis) in Rothia amarae.
